MapMan bin: Multi-process regulation > circadian clock system > evening element regulation > clock factor (REVEILLE)
Species: Populus trichocarpa
Database: MapMan bin assignment (PLAZA 5.0)
Identifier: 27.1.6.2
Parent bin: Multi-process regulation > circadian clock system > evening element regulation

Genes assigned to this bin (6):
LOC18100248, LOC18106463, LOC7457357, LOC7467599, LOC7468344, LOC7496991
